Organism: Asparagus officinalis
Source: MapMan bin assignment (PLAZA 5.0)

Genes assigned to this bin (1):
- evm.TU.AsparagusV1_01.3155.V1.1

MapMan bin: Protein biosynthesis > ribosome biogenesis > large ribosomal subunit (LSU) > LSU proteome > component RPL26
Identifier: 17.1.2.1.26
Parent bin: Protein biosynthesis > ribosome biogenesis > large ribosomal subunit (LSU) > LSU proteome
